# Flavone and flavonol biosynthesis - Primulina huaijiensis
KEGG pathway phua00944
Organism: Primulina huaijiensis (Eukaryotes > Plants > Eudicots > African violet family)
Projected from a reference pathway through KEGG orthologs, so not all of it need apply to this organism.
Only part of this genome's gene assignments is listed here.
Class: Metabolism > Biosynthesis of other secondary metabolites

[Reactions]
Myricetin => Laricitrin. Myricetin + S-Adenosyl-L-methionine <=> Laricitrin + S-Adenosyl-L-homocysteine (R06815, EC 2.1.1.267). Catalysed by flavonoid O-methyltransferase: 140982457.
Laricitrin => Syringetin. Laricitrin + S-Adenosyl-L-methionine <=> Syringetin + S-Adenosyl-L-homocysteine (R06816, EC 2.1.1.267). Catalysed by flavonoid O-methyltransferase: 140982457.
